Cytoskeleton organisation > plastid movement > actin filament reorganisation factor (JAC1)
Lolium perenne, MapMan bin assignment (PLAZA 5.0)

Identifier: 20.5.6
Parent bin: Cytoskeleton organisation > plastid movement

Genes assigned to this bin (1):
- V3.Lp_scaffold_3221G2
